Chromatin organisation > DNA methylation > RNA-independent DNA methylation > BRAT1-BRP1 anti-silencing regulator complex
Schrenkiella parvula, MapMan bin assignment (PLAZA 5.0)

Identifier: 12.5.2.6
Parent bin: Chromatin organisation > DNA methylation > RNA-independent DNA methylation
Child terms with annotated genes: Chromatin organisation > DNA methylation > RNA-independent DNA methylation > BRAT1-BRP1 anti-silencing regulator complex > component BRAT1 (1); Chromatin organisation > DNA methylation > RNA-independent DNA methylation > BRAT1-BRP1 anti-silencing regulator complex > component BRP1 (1)

Chromatin organisation > DNA methylation > RNA-independent DNA methylation > BRAT1-BRP1 anti-silencing regulator complex > component BRAT1 (1):
- Sp1g04750

Chromatin organisation > DNA methylation > RNA-independent DNA methylation > BRAT1-BRP1 anti-silencing regulator complex > component BRP1 (1):
Sp3g13330
